Organism: Butyricicoccus pullicaecorum 1.2. Proteins placed by automatic annotation (unreviewed entries).

Sub-pathway: L-threonine from L-aspartate
Step 1 of 5: aspartate kinase (EC 2.7.2.4). Genes: HMPREF1526_02189 (R8VZ07)
  L-aspartate + ATP = 4-phospho-L-aspartate + ADP [RHEA:23776]
Step 3 of 5: homoserine dehydrogenase (EC 1.1.1.3). Genes: HMPREF1526_02191 (R8VUL0)
  L-homoserine + NADP(+) = L-aspartate 4-semialdehyde + NADPH + H(+) [RHEA:15761]
Step 4 of 5: homoserine kinase (EC 2.7.1.39). Genes: thrB (HMPREF1526_02190, R8VUD0)
  L-homoserine + ATP = O-phospho-L-homoserine + ADP + H(+) [RHEA:13985]

Pathway: L-threonine biosynthesis (amino-acid biosynthesis) in Butyricicoccus pullicaecorum 1.2.
